Organism: Petrimonas mucosa. Proteins placed by automatic annotation (unreviewed entries).

Sub-pathway: S-adenosyl-L-methionine from L-methionine
Step 1 of 1: methionine adenosyltransferase (EC 2.5.1.6). Genes: metK (ING2E5A_2515, A0A1G4G9V6)
  L-methionine + ATP + H2O = S-adenosyl-L-methionine + phosphate + diphosphate [RHEA:21080]

Pathway: S-adenosyl-L-methionine biosynthesis (amino-acid biosynthesis) in Petrimonas mucosa.
